Isopentenyl diphosphate biosynthesis via DXP pathway in Methylobacterium terricola

Class: Isoprenoid biosynthesis. Proteins placed by automatic annotation (unreviewed entries).

Sub-pathway: isopentenyl diphosphate from 1-deoxy-D-xylulose 5-phosphate
Step 1 of 6: 1-deoxy-D-xylulose-5-phosphate reductoisomerase (EC 1.1.1.267). Genes: dxr (FF100_26645, A0A5C4L9Z4)
  2-C-methyl-D-erythritol 4-phosphate + NADP(+) = 1-deoxy-D-xylulose 5-phosphate + NADPH + H(+) [RHEA:13717]
Step 3 of 6: 4-(cytidine 5'-diphospho)-2-C-methyl-D-erythritol kinase (EC 2.7.1.148). Genes: ispE (FF100_24890, A0A5C4LBK4)
  4-CDP-2-C-methyl-D-erythritol + ATP = 4-CDP-2-C-methyl-D-erythritol 2-phosphate + ADP + H(+) [RHEA:18437]
Step 4 of 6: 2-C-methyl-D-erythritol 2,4-cyclodiphosphate synthase (EC 4.6.1.12); 2-C-methyl-D-erythritol 4-phosphate cytidylyltransferase (EC 2.7.7.60). Genes: ispDF (FF100_15985, A0A5C4LF85)
  4-CDP-2-C-methyl-D-erythritol 2-phosphate = 2-C-methyl-D-erythritol 2,4-cyclic diphosphate + CMP [RHEA:23864]
  2-C-methyl-D-erythritol 4-phosphate + CTP + H(+) = 4-CDP-2-C-methyl-D-erythritol + diphosphate [RHEA:13429]
Step 5 of 6: (E)-4-hydroxy-3-methylbut-2-enyl-diphosphate synthase (flavodoxin) (EC 1.17.7.3). Genes: ispG (FF100_26580, A0A5C4LBP8)
  (2E)-4-hydroxy-3-methylbut-2-enyl diphosphate + oxidized [flavodoxin] + H2O + 2 H(+) = 2-C-methyl-D-erythritol 2,4-cyclic diphosphate + reduced [flavodoxin] [RHEA:43604]
Step 6 of 6: 4-hydroxy-3-methylbut-2-enyl diphosphate reductase (EC 1.17.7.4). Genes: ispH (FF100_17925, A0A5C4LHM9)
  isopentenyl diphosphate + 2 oxidized [2Fe-2S]-[ferredoxin] + H2O = (2E)-4-hydroxy-3-methylbut-2-enyl diphosphate + 2 reduced [2Fe-2S]-[ferredoxin] + 2 H(+) [RHEA:24488]
  dimethylallyl diphosphate + 2 oxidized [2Fe-2S]-[ferredoxin] + H2O = (2E)-4-hydroxy-3-methylbut-2-enyl diphosphate + 2 reduced [2Fe-2S]-[ferredoxin] + 2 H(+) [RHEA:24825]
Step 6 of 6: 4-hydroxy-3-methylbut-2-enyl diphosphate reductase (EC 1.17.7.4). Genes: ispH (FF100_08990, A0A5C4LLX8)
  dimethylallyl diphosphate + 2 oxidized [2Fe-2S]-[ferredoxin] + H2O = (2E)-4-hydroxy-3-methylbut-2-enyl diphosphate + 2 reduced [2Fe-2S]-[ferredoxin] + 2 H(+) [RHEA:24825]
  isopentenyl diphosphate + 2 oxidized [2Fe-2S]-[ferredoxin] + H2O = (2E)-4-hydroxy-3-methylbut-2-enyl diphosphate + 2 reduced [2Fe-2S]-[ferredoxin] + 2 H(+) [RHEA:24488]
